EMBL GEMs Isobaculum melis DSM 13760: Methylglyoxal Metabolism
Organism: Isobaculum melis DSM 13760
7 reactions and 6 genes.
The model file names no subsystems; reactions are grouped by the subsystem or pathway that their identifiers have in BiGG, VMH, KEGG or MetaCyc, so a group may be only a fragment of its pathway.

reaction | equation | compartment | EC | gene rule | PMID
MGSA: Methylglyoxal synthase | Dihydroxyacetone phosphate -> Methylglyoxal + Phosphate | cytosol | 4.2.3.3 | WP_092650967.1 (can also be spontaneous) | -
ALR2: Aldose reductase (methylglyoxal) | H+ + Methylglyoxal + NADPH -> Acetol + NADP+ | cytosol | 1.1.1.- | WP_092649968.1 or WP_092650635.1 | -
LALDO2x: D-Lactaldehyde:NAD+ 1-oxidoreductase | H+ + Methylglyoxal + NADH -> D-Lactaldehyde + NAD+ | cytosol | 1.1.1.79 | WP_092654149.1 | -
LCARR: Lacaldehyde reductase (R-propane-1,2-diol forming) | H+ + D-Lactaldehyde + NADH <-> (R)-Propane-1,2-diol + NAD+ | cytosol | 1.1.1.77 | - | -
LALDO3: L-Lactaldehyde:NADP+ 1-oxidoreductase | H+ + Methylglyoxal + NADPH -> L-Lactaldehyde + NADP+ | cytosol | 1.2.1.49 | - | -
LGTHL: Lactoylglutathione lyase | Reduced glutathione + Methylglyoxal -> (R)-S-Lactoylglutathione | cytosol | 4.4.1.5 | WP_092654308.1 | -
GLYOX: Hydroxyacylglutathione hydrolase | H2O + (R)-S-Lactoylglutathione -> Reduced glutathione + H+ + D-Lactate | cytosol | 3.1.2.6 | WP_092653096.1 | -

Genes: WP_092649968.1, WP_092650635.1, WP_092653096.1, WP_092654149.1, WP_092654308.1, WP_092650967.1